Dimethylallyl diphosphate biosynthesis in Streptomyces paromomycinus

Class: Isoprenoid biosynthesis. Proteins placed by automatic annotation (unreviewed entries).

Sub-pathway: dimethylallyl diphosphate from (2E)-4-hydroxy-3-methylbutenyl diphosphate
Step 1 of 1: 4-hydroxy-3-methylbut-2-enyl diphosphate reductase (EC 1.17.7.4). Genes: ispH_2 (GKJPGBOP_02979, A0A401W1U8)
  isopentenyl diphosphate + 2 oxidized [2Fe-2S]-[ferredoxin] + H2O = (2E)-4-hydroxy-3-methylbut-2-enyl diphosphate + 2 reduced [2Fe-2S]-[ferredoxin] + 2 H(+) [RHEA:24488]
  dimethylallyl diphosphate + 2 oxidized [2Fe-2S]-[ferredoxin] + H2O = (2E)-4-hydroxy-3-methylbut-2-enyl diphosphate + 2 reduced [2Fe-2S]-[ferredoxin] + 2 H(+) [RHEA:24825]
Step 1 of 1: 4-hydroxy-3-methylbut-2-enyl diphosphate reductase (EC 1.17.7.4). Genes: ispH_1 (GKJPGBOP_01574, A0A401VXY9)
  dimethylallyl diphosphate + 2 oxidized [2Fe-2S]-[ferredoxin] + H2O = (2E)-4-hydroxy-3-methylbut-2-enyl diphosphate + 2 reduced [2Fe-2S]-[ferredoxin] + 2 H(+) [RHEA:24825]
  isopentenyl diphosphate + 2 oxidized [2Fe-2S]-[ferredoxin] + H2O = (2E)-4-hydroxy-3-methylbut-2-enyl diphosphate + 2 reduced [2Fe-2S]-[ferredoxin] + 2 H(+) [RHEA:24488]

Sub-pathway: dimethylallyl diphosphate from isopentenyl diphosphate
Step 1 of 1: isopentenyl-diphosphate Delta-isomerase (EC 5.3.3.2). Genes: idi (GKJPGBOP_01078, A0A401VWH8)
  isopentenyl diphosphate = dimethylallyl diphosphate [RHEA:23284]
